Organism: Solanum tuberosum
Source: MapMan bin assignment (PLAZA 5.0)

Genes assigned to this bin (2):
- LOC102584892 (plastidic ATP/ADP-transporter)
- LOC102605062 (plastidic ATP/ADP-transporter-like)

MapMan bin: Solute transport > carrier-mediated transport > MFS superfamily > ATP:ADP antiporter (NTT)
Identifier: 24.2.2.14
Parent bin: Solute transport > carrier-mediated transport > MFS superfamily
